Organism: Galdieria sulphuraria
Source: MapMan bin assignment (Mercator4 X4, Ensembl Plants 39)

Genes assigned to this bin (1):
- Gasu_20520 (peptidase M48)

MapMan bin: Protein degradation > peptidase families > metallopeptidase activities > M48 families > PGM48 zinc metalloprotease
Identifier: 19.5.5.5.1
Parent bin: Protein degradation > peptidase families > metallopeptidase activities > M48 families
